Purine and Pyrimidine Biosynthesis in Chryseobacterium indologenes AA5
Subsystem of EMBL GEMs Chryseobacterium indologenes AA5, a genome-scale metabolic model of Chryseobacterium indologenes AA5. It holds 24 reactions and 20 genes.
The model file names no subsystems; reactions are grouped by the subsystem or pathway that their identifiers have in BiGG, VMH, KEGG or MetaCyc, so a group may be only a fragment of its pathway.

- L-Aspartate + Carbamoyl phosphate => N-Carbamoyl-L-aspartate + H+ + Phosphate in the cytosol. Aspartate carbamoyltransferase (EC 2.1.3.2), encoded by WP_079241225.1.
- (S)-Dihydroorotate + H2O <=> N-Carbamoyl-L-aspartate + H+ in the cytosol. Dihydroorotase (EC 3.5.2.3), encoded by WP_079240320.1.
- ATP + L-Glutamine + H2O + UTP => ADP + CTP + L-Glutamate + 2 H+ + Phosphate in the cytosol. CTP synthase (glutamine) (EC 6.3.4.2), encoded by WP_079243182.1.
- (S)-Dihydroorotate + Ubiquinone-8 => Orotate + Ubiquinol-8 in the cytosol. Dihydoorotic acid dehydrogenase (quinone8), encoded by WP_079240066.1.
- Orotidine 5'-phosphate + Diphosphate <=> Orotate + 5-Phospho-alpha-D-ribose 1-diphosphate in the cytosol. Orotate phosphoribosyltransferase (EC 2.4.2.10), encoded by WP_079243122.1.
- L-Glutamine + H2O + 5-Phospho-alpha-D-ribose 1-diphosphate => L-Glutamate + Diphosphate + 5-Phospho-beta-D-ribosylamine in the cytosol. Glutamine phosphoribosyldiphosphate amidotransferase (EC 2.4.2.14), encoded by WP_034698287.1.
- ATP + Glycine + 5-Phospho-beta-D-ribosylamine <=> ADP + N1-(5-Phospho-D-ribosyl)glycinamide + H+ + Phosphate in the cytosol. Phosphoribosylglycinamide synthase (EC 6.3.4.13), encoded by WP_079241171.1.
- 10-Formyltetrahydrofolate + N1-(5-Phospho-D-ribosyl)glycinamide <=> N2-Formyl-N1-(5-phospho-D-ribosyl)glycinamide + H+ + 5,6,7,8-Tetrahydrofolate in the cytosol. Phosphoribosylglycinamide formyltransferase (EC 2.1.2.2), encoded by WP_079243889.1.
- ATP + N2-Formyl-N1-(5-phospho-D-ribosyl)glycinamide + L-Glutamine + H2O => ADP + 2-(Formamido)-N1-(5-phospho-D-ribosyl)acetamidine + L-Glutamate + H+ + Phosphate in the cytosol. Phosphoribosylformylglycinamidine synthase (EC 6.3.5.3), encoded by WP_079242208.1.
- ATP + 2-(Formamido)-N1-(5-phospho-D-ribosyl)acetamidine => ADP + 5-amino-1-(5-phospho-D-ribosyl)imidazole + 2 H+ + Phosphate in the cytosol. Phosphoribosylaminoimidazole synthase (EC 6.3.3.1), encoded by WP_079241169.1.
- 10-Formyltetrahydrofolate + 5-Amino-1-(5-Phospho-D-ribosyl)imidazole-4-carboxamide <=> 5-Formamido-1-(5-phospho-D-ribosyl)imidazole-4-carboxamide + 5,6,7,8-Tetrahydrofolate in the cytosol. Phosphoribosylaminoimidazolecarboxamide formyltransferase (EC 2.1.2.3), encoded by WP_079241170.1.
- H2O + IMP <=> 5-Formamido-1-(5-phospho-D-ribosyl)imidazole-4-carboxamide in the cytosol. IMP cyclohydrolase (EC 3.5.4.10), encoded by WP_079241170.1.
- (S)-Dihydroorotate + Menaquinone 8 => Menaquinol 8 + Orotate in the cytosol. Dihydroorotic acid (menaquinone-8), encoded by WP_079240066.1.
- (S)-Dihydroorotate + O2 => Hydrogen peroxide + Orotate in the cytosol. Dihydoorotic acid dehydrogenase  irreversible (EC 1.3.99.11), encoded by WP_079240066.1.
- H+ + Orotidine 5'-phosphate => CO2 + UMP in the cytosol. Orotidine-5'-phosphate decarboxylase (EC 4.1.1.23), encoded by WP_079243122.1.
- 5-amino-1-(5-phospho-D-ribosyl)imidazole-4-carboxylate + L-Aspartate + ATP => (S)-2-[5-Amino-1-(5-phospho-D-ribosyl)imidazole-4-carboxamido]succinate + ADP + H+ + Phosphate in the cytosol. Phosphoribosylaminoimidazolesuccinocarboxamide synthase (EC 6.3.2.6), encoded by WP_047430685.1.
- (S)-2-[5-Amino-1-(5-phospho-D-ribosyl)imidazole-4-carboxamido]succinate <=> 5-Amino-1-(5-Phospho-D-ribosyl)imidazole-4-carboxamide + Fumarate in the cytosol. Adenylosuccinate lyase (EC 4.3.2.2), encoded by WP_076597264.1.
- N6-(1,2-Dicarboxyethyl)-AMP <=> AMP + Fumarate in the cytosol. Adenylsuccinate lyase (EC 4.3.2.2), encoded by WP_076597264.1.
- L-Aspartate + GTP + IMP => N6-(1,2-Dicarboxyethyl)-AMP + GDP + 2 H+ + Phosphate in the cytosol. Adenylosuccinate synthase (EC 6.3.4.4), encoded by WP_079240766.1 or WP_079243315.1 or WP_079243668.1.
- DATP + GMP <=> DADP + GDP in the cytosol. Guanylate kinase  GMPdATP (EC 2.7.4.8), encoded by WP_079243103.1.
- GMP + 2 H+ + NADPH => IMP + NADP+ + Ammonium in the cytosol. GMP reductase (EC 1.7.1.7), encoded by WP_079243696.1.
- H2O + IMP + NAD+ => H+ + NADH + Xanthosine 5'-phosphate in the cytosol. IMP dehydrogenase (EC 1.1.1.205), encoded by WP_034692896.1.
- ATP + Ammonium + Xanthosine 5'-phosphate => AMP + GMP + 2 H+ + Diphosphate in the cytosol. GMP synthase (EC 6.3.5.2), encoded by WP_034696325.1.
- ATP + L-Glutamine + H2O + Xanthosine 5'-phosphate => AMP + L-Glutamate + GMP + 2 H+ + Diphosphate in the cytosol. GMP synthase (EC 6.3.5.2), encoded by WP_034696325.1.